Organism: Kribbella flavida DSM 17836, genome GCF_000024345.1 (Actinomycetota); 9 of 11 orthologous groups of one pathway present.

- IlvA, Threonine deaminase (COG1171; EC 4.3.1.19): KFLA_RS01330 (WP_012917952.1, 423 aa), KFLA_RS03145 (WP_012918309.1, 322 aa), KFLA_RS17485 (WP_041289373.1, 306 aa), KFLA_RS22010 (WP_012922021.1, 317 aa), KFLA_RS27910 (WP_012923187.1, 401 aa), KFLA_RS28895 (WP_012923380.1, 330 aa), KFLA_RS34430 (WP_012924470.1, 328 aa)
- IlvB, Acetolactate synthase large subunit (COG0028; EC 2.2.1.6): KFLA_RS10575 (WP_012919779.1, 574 aa), KFLA_RS23305 (WP_012922275.1, 594 aa), KFLA_RS24230 (WP_272941265.1, 590 aa)
- IlvC, Ketol-acid reductoisomerase (COG0059; EC 1.1.1.86): KFLA_RS24220 (WP_012922456.1, 339 aa)
- IlvD, Dihydroxyacid dehydratase (COG0129; EC 4.2.1.9): KFLA_RS14435 (WP_012920536.1, 616 aa), KFLA_RS22475 (WP_012922111.1, 579 aa), KFLA_RS24235 (WP_012922459.1, 562 aa), KFLA_RS32945 (WP_012924175.1, 623 aa)
- LeuA, Isopropylmalate synthase (COG0119; EC 2.3.3.13): KFLA_RS00710 (WP_012917827.1, 308 aa), KFLA_RS12045 (WP_202797198.1, 557 aa), KFLA_RS24185 (WP_012922448.1, 529 aa)
- LeuC, 3-isopropylmalate dehydratase large subunit (COG0065; EC 4.2.1.33): KFLA_RS24080 (WP_012922429.1, 476 aa)
- LeuD, 3-isopropylmalate dehydratase small subunit (COG0066; EC 4.2.1.33): KFLA_RS24075 (WP_012922428.1, 199 aa)
- IlvE, Branched-chain amino acid aminotransferase (COG0115; EC 2.6.1.42): KFLA_RS16630 (WP_012920967.1, 274 aa), KFLA_RS24195 (WP_012922450.1, 363 aa), KFLA_RS26205 (WP_237706597.1, 378 aa), KFLA_RS29120 (WP_012923426.1, 256 aa), KFLA_RS35055 (WP_012924594.1, 272 aa)
- AspB, Alanine aminotransferase (COG0436; EC 2.6.1.2): KFLA_RS00355 (WP_012917756.1, 379 aa), KFLA_RS09200 (WP_012919512.1, 371 aa), KFLA_RS30645 (WP_012923728.1, 397 aa), KFLA_RS33580 (WP_012924301.1, 383 aa)
Not found in this genome: IlvH (COG0440), TyrB (COG1448)

Pathway or system: Isoleucine, leucine, valine biosynthesis.
